Organism: Thermogemmata fonticola. Proteins placed by automatic annotation (unreviewed entries).

Sub-pathway: protoheme from protoporphyrin-IX
Step 1 of 1: protoporphyrin ferrochelatase (EC 4.98.1.1); coproporphyrin ferrochelatase (EC 4.99.1.9). Genes: hemH (H0921_08445, A0A7V8VDR8)
  heme b + 2 H(+) = protoporphyrin IX + Fe(2+) [RHEA:22584]
  Fe-coproporphyrin III + 2 H(+) = coproporphyrin III + Fe(2+) [RHEA:49572]

Not placed at a step:
Member: coproporphyrinogen III oxidase (coproporphyrin-forming) (EC 1.3.3.15). Genes: hemG (H0921_16440, A0A7V8VGQ3)
  coproporphyrinogen III + 3 O2 = coproporphyrin III + 3 H2O2 [RHEA:43436]

Pathway: protoheme biosynthesis (porphyrin-containing compound metabolism) in Thermogemmata fonticola.
